A KEGG organism pathway
Organism: Ursus maritimus (polar bear) (Eukaryotes > Animals > Mammals > Carnivora)
Derived from the reference map by orthology, which does not show that the pathway is active here.

[Interactions and regulation (reference wiring, genes placed by orthology)]
  BRAF activates MAP2K1/MAP2K2 by phosphorylation.
  MAP2K1/MAP2K2 activates MAPK3/MAPK1 by phosphorylation.
  MAPK3/MAPK1 induces expression of CCND1 and CDK4.
  EGF group (EGF, FGF1, FGF2, FGF8, FGF9, FGF10, FGF18, FGF5, FGF3, FGF17, FGF6, FGF16, FGF7, FGF20, FGF22, FGF4, FGF19, FGF21, FGF23, PDGFA, PDGFB, PDGFC, PDGFD, IGF1, HGF) activates EGFR group (EGFR, FGFR1, PDGFRA, IGF1R, PDGFRB, MET).
  EGFR group activates HRAS group (HRAS, KRAS, NRAS, 103669173 [HRAS]).
  HRAS group activates BRAF/RAF1/ARAF and PIK3CD group (PIK3CD, PIK3CA, PIK3CB, PIK3R1, PIK3R3, PIK3R2).
  PIK3CD group activates AKT2/AKT3/AKT1 via Phosphatidylinositol-3,4,5-trisphosphate.
  AKT2/AKT3/AKT1 inhibits BAD.
  BRAF/RAF1/ARAF activates MAP2K1/MAP2K2 by phosphorylation.
  103661921 [PTEN] has lost its interaction with Phosphatidylinositol-3,4,5-trisphosphate.
  103666989 [CDKN2A] has lost its interaction with MDM2.
  MDM2 inhibits TP53.
  TP53 induces expression of CDKN1A.
  CDKN1A inhibits the complex of CDK4/CDK6 + CCND1.
  The complex of CDK4/CDK6 + CCND1 phosphorylates RB1.
  NRAS activates BRAF/RAF1/ARAF and PIK3CD group.
  103666989 [CDKN2A] has lost its interaction with the complex of CDK4/CDK6 + CCND1.
  TP53 has lost its interaction with CDKN1A, GADD45A group (GADD45A, GADD45B, 103663314 [GADD45], 121100135 [GADD45]), BAX, BAK1, DDB2 and POLK.
  E2F1/E2F2/E2F3 dissociates from RB1.

[Genes]
  CDK4 (103656694): cyclin-dependent kinase 4 [K02089; EC 2.7.11.22]
  MDM2 (103656869): E3 ubiquitin-protein ligase Mdm2 [K06643; EC 2.3.2.27]
  FGF21 (103657101): fibroblast growth factor 21 [K22429]
  BAX (103657107): apoptosis regulator BAX isoform X1 [K02159]
  MAPK3 (103657827): mitogen-activated protein kinase 3 isoform X1 [K04371; EC 2.7.11.24]
  PDGFC (103658054): platelet-derived growth factor C isoform X2 [K05450]
  HGF (103658669): hepatocyte growth factor isoform X2 [K05460]
  CDK6 (103658796): cyclin-dependent kinase 6 [K02091; EC 2.7.11.22]
  FGF8 (103658995): fibroblast growth factor 8 isoform X1 [K04358]
  FGFR1 (103659146): fibroblast growth factor receptor 1 isoform X1 [K04362; EC 2.7.10.1]
  IGF1R (103660044): insulin-like growth factor 1 receptor [K05087; EC 2.7.10.1]
  TP53 (103660368): cellular tumor antigen p53 isoform X1 [K04451]
  AKT2 (103661038): RAC-beta serine/threonine-protein kinase isoform X1 [K04456; EC 2.7.11.1]
  EGF (103661742): pro-epidermal growth factor isoform X2 [K04357]
  FGF2 (103661850): LOW QUALITY PROTEIN: fibroblast growth factor 2 [K18497]
  103661921: phosphatidylinositol 3,4,5-trisphosphate 3-phosphatase and dual-specificity protein phosphatase PTEN [K01110; EC 3.1.3.16, 3.1.3.48, 3.1.3.67]
  PDGFD (103662543): platelet-derived growth factor D isoform X1 [K05450]
  GADD45A (103663135): growth arrest and DNA damage-inducible protein GADD45 alpha isoform X1 [K04402]
  103663314: growth arrest and DNA-damage-inducible protein [K04402]
  POLK (103663562): DNA polymerase kappa [K03511; EC 2.7.7.7]
  PIK3R1 (103663617): phosphatidylinositol 3-kinase regulatory subunit alpha isoform X3 [K02649]
  FGF1 (103663709): fibroblast growth factor 1 isoform X1 [K18496]
  FGF9 (103664292): fibroblast growth factor 9 [K04358]
  ARAF (103664348): serine/threonine-protein kinase A-Raf [K08845; EC 2.7.11.1]
  PDGFRB (103664600): platelet-derived growth factor receptor beta isoform X1 [K05089; EC 2.7.10.1]
  FGF10 (103664645): fibroblast growth factor 10 [K04358]
  FGF18 (103664781): fibroblast growth factor 18 [K04358]
  KRAS (103665244): GTPase KRas isoform X1 [K07827]
  FGF5 (103665349): fibroblast growth factor 5 [K04358]
  BAK1 (103665481): bcl-2 homologous antagonist/killer [K14021]
  CDKN1A (103665536): cyclin-dependent kinase inhibitor 1 isoform X1 [K06625]
  AKT3 (103666688): RAC-gamma serine/threonine-protein kinase isoform X1 [K04456; EC 2.7.11.1]
  E2F2 (103666789): transcription factor E2F2 isoform X1 [K09389]
  PIK3CD (103666874): phosphatidylinositol 4,5-bisphosphate 3-kinase catalytic subunit delta isoform [K00922; EC 2.7.1.153]
  103666989: cyclin-dependent kinase inhibitor 2A [K06621]
  BRAF (103669103): serine/threonine-protein kinase B-raf isoform X1 [K04365; EC 2.7.11.1]
  103669173: LOW QUALITY PROTEIN: GTPase HRas-like [K02833]
  MAPK1 (103669286): mitogen-activated protein kinase 1 [K04371; EC 2.7.11.24]
  NRAS (103669422): GTPase NRas [K07828]
  RAF1 (103669540): RAF proto-oncogene serine/threonine-protein kinase isoform X1 [K04366; EC 2.7.11.1]
  PDGFA (103670054): platelet-derived growth factor subunit A [K04359]
  PIK3R3 (103670766): phosphatidylinositol 3-kinase regulatory subunit gamma [K02649]
  HRAS (103671035): GTPase HRas isoform X3 [K02833]
  FGF3 (103671137): fibroblast growth factor 3 [K04358]
  FGF19 (103671138): fibroblast growth factor 19 [K22603]
  CCND1 (103671139): G1/S-specific cyclin-D1 [K04503]
  DDB2 (103672315): DNA damage-binding protein 2 isoform X1 [K10140]
  PDGFRA (103672737): platelet-derived growth factor receptor alpha isoform X1 [K04363; EC 2.7.10.1]
  FGF17 (103673325): fibroblast growth factor 17 isoform X1 [K04358]
  CDH1 (103673623): cadherin-1 isoform X1 [K05689]
  103673974: cadherin 1, type 1, E-cadherin [K05689]
  MITF (103674247): microphthalmia-associated transcription factor isoform X1 [K09455]
  E2F1 (103674455): transcription factor E2F1 [K17454]
  EGFR (103674660): epidermal growth factor receptor [K04361; EC 2.7.10.1]
  PIK3R2 (103675162): phosphatidylinositol 3-kinase regulatory subunit beta [K02649]
  FGF23 (103675745): fibroblast growth factor 23 [K22428]
  FGF6 (103675746): fibroblast growth factor 6 [K04358]
  FGF16 (103675826): fibroblast growth factor 16 [K04358]
  PIK3CA (103676125): phosphatidylinositol 4,5-bisphosphate 3-kinase catalytic subunit alpha isoform [K00922; EC 2.7.1.153]
  IGF1 (103676495): insulin-like growth factor I isoform X1 [K05459]
  PDGFB (103676520): platelet-derived growth factor subunit B isoform X1 [K17386]
  MET (103676585): hepatocyte growth factor receptor [K05099; EC 2.7.10.1]
  FGF7 (103676724): fibroblast growth factor 7 isoform X1 [K04358]
  AKT1 (103676878): RAC-alpha serine/threonine-protein kinase [K04456; EC 2.7.11.1]
  RB1 (103677688): retinoblastoma-associated protein [K06618]
  E2F3 (103678383): transcription factor E2F3 isoform X1 [K06620]
  PIK3CB (103678592): phosphatidylinositol 4,5-bisphosphate 3-kinase catalytic subunit beta isoform isoform X1 [K00922; EC 2.7.1.153]
  MAP2K1 (103679064): dual specificity mitogen-activated protein kinase kinase 1 [K04368; EC 2.7.12.2]
  BAD (103679423): bcl2-associated agonist of cell death [K02158]
  FGF20 (103681372): fibroblast growth factor 20 [K04358]
  GADD45B (103681651): growth arrest and DNA damage-inducible protein GADD45 beta [K04402]
  MAP2K2 (103681834): dual specificity mitogen-activated protein kinase kinase 2 [K04369; EC 2.7.12.2]
  121100135: growth arrest and DNA-damage-inducible protein [K04402]
  FGF22 (121102598): fibroblast growth factor 22 [K04358]
  FGF4 (121104719): fibroblast growth factor 4 [K04358]

[Compounds on the reference map, across all species]
Phosphatidylinositol-3,4,5-trisphosphate

The pathway described above: Melanoma - Ursus maritimus (polar bear)
KEGG pathway umr05218
Class: Human Diseases > Cancer: specific types

Melanoma is a form of skin cancer that has a poor prognosis and which is on the rise in Western populations. Melanoma arises from the malignant transformation of pigment-producing cells, melanocytes. The only known environmental risk factor is exposure to ultraviolet (UV) light and in people with fair skin the risk is greatly increased. Melanoma pathogenesis is also driven by genetic factors. Oncogenic NRAS mutations activate both effector pathways Raf-MEK-ERK and PI3K-Akt. The Raf-MEK-ERK pathway may also be activated via mutations in the BRAF gene. The PI3K-Akt pathway may be activated through loss or mutation of the inhibitory tumor suppressor gene PTEN. These mutations arise early during melanoma pathogenesis and are preserved throughout tumor progression. Melanoma development has been shown to be strongly associated with inactivation of the p16INK4a/cyclin dependent kinases 4 and 6/retinoblastoma protein (p16INK4a/CDK4,6/pRb) and p14ARF/human double minute 2/p53 (p14ARF/HMD2/p53) tumor suppressor pathways. MITF and TP53 are implicated in further melanoma progression.

[Diseases]
  Melanoma (H00038)

[Related pathways]
  MAPK signaling pathway; Cell cycle; p53 signaling pathway; PI3K-Akt signaling pathway; Adherens junction; Melanogenesis
